UDP-N-acetyl-alpha-D-glucosamine biosynthesis in Lodderomyces elongisporus NRRL YB-4239

Class: Nucleotide-sugar biosynthesis. Proteins placed by automatic annotation (unreviewed entries).

Sub-pathway: N-acetyl-alpha-D-glucosamine 1-phosphate from alpha-D-glucosamine 6-phosphate (route I)
Step 1 of 2: glucosamine-phosphate N-acetyltransferase (EC 2.3.1.4). Genes: LELG_01266 (A5DV80)
  D-glucosamine 6-phosphate + acetyl-CoA = N-acetyl-D-glucosamine 6-phosphate + CoA + H(+) [RHEA:10292]
Step 2 of 2: phosphoacetylglucosamine mutase (EC 5.4.2.3). Genes: LELG_03543 (A5E1Q6)
  N-acetyl-alpha-D-glucosamine 1-phosphate = N-acetyl-D-glucosamine 6-phosphate [RHEA:23804]

Sub-pathway: alpha-D-glucosamine 6-phosphate from D-fructose 6-phosphate
Step 1 of 1: glutamine--fructose-6-phosphate transaminase (isomerizing) (EC 2.6.1.16). Genes: LELG_02753 (A5DZG6)
  D-fructose 6-phosphate + L-glutamine = D-glucosamine 6-phosphate + L-glutamate [RHEA:13237]
